VEGFA-VEGFR2 signaling (part 1 of 3)
Organism: Pan troglodytes. WikiPathways WP3888.
This pathway was inferred from Homo sapiens pathway WP3888.gpml (WP3888_r126337) with a 98.0% conversion rate.
Classified as: vascular endothelial growth factor signaling pathway; endothelial cell

Angiogenesis, the formation of new blood vessels from pre-existing vasculature, is central to a number of physiological conditions, from embryogenesis to wound healing in adults and is a hallmark of pathological conditions such as tumorigenesis [1-3]. Angiogenesis is mediated by the coordinated action of a variety of growth factors, metabolites and cell adhesion molecules in endothelial cells [4-6]. Vascular endothelial growth factor (VEGF) is the principal angiogenic growth factor modulating neovascularization [7].

The biological effect of VEGF is mediated through specific VEGF receptors on endothelial cell surface. VEGFs (VEGF-A, VEGF-B, VEGF-C and VEGF-D) interact with VEGF receptors such as VEGFR1, VEGFR2 and VEGFR3. Among them, VEGFA/VEGFR2 signaling appears to mediate cellular responses involved in angiogenesis prominently. Further, VEGF/VEGFR1 signaling, though weak, converges to VEGFR2 signaling pathway. VEGFA binding to VEGFR2 at the surface of endothelial cells leads to dimerization and auto-phosphorylation of specific tyrosine residues in the cytoplasmic domain of VEGFR2. It leads to activation of multiple downstream signaling cascades and promotes endothelial cell proliferation, migration, and tube formation relevant to angiogenesis [8]. VEGFR2 dependent activation of PI3K-AKT-mTOR signaling regulates cell survival, cell proliferation, anti-apoptotic and cell permeability functions [9]. Another important pathway of VEGF mediated cell proliferation appears to be through PLCγ-mediated activation of PKC and downstream induction of the ERK and other PKC-dependent pathways [10]. Endothelial cell migration is induced by VEGFA/VEGFR2 signaling through activation of p38MAPK (actin polymerization) and FAK (focal adhesion turnover) which is particularly important in directed migration. Phosphosite specificity towards downstream signalling has also been documented. Phosphosite mapping documented seven phosphosites in VEGFR2 receptor: Y1054, Y1214, Y801, Y1175, Y951, Y1059 and Y996. Phosphorylation of Y1214 and Y1054 regulates signaling events involved in cell migration. Y801 phosphorylation regulates cell survival. Y1175 regulates both cell proliferation and migration. Y951 and Y1059 phosphorylation regulates cell survival, cell migration and cell proliferation.

VEGFA/VEGFR2 signaling network compiles data available in the literature with respect to VEGFA signaling (especially VEGFA-165) through VEGFR2 in endothelial cells. The signaling events involving these proteins were derived from experimentally validated data involving multiple experimental techniques and approaches. Individual signaling events in VEGFR2 signaling networks leading to cell proliferation, migration and survival were identified and categorized into protein-protein interactions, enzyme-catalyzed events, activation/inhibition reactions, transport of protein across subcellular compartments, and gene regulation events. Signaling molecules involved in VEGFA/VEGFR2 signaling were categorized to enzymes, receptors and transcription factors and the contextual activation/deactivation of these molecules downstream to VEGFA/ VEGFR2 signaling, in modulating angiogenesis, is documented.

VEGFA dependent angiogenesis pathway map depicts the integration of signaling pathways regulating cell survival, cell migration, cell proliferation, cellular interactions downstream of VEGFA/VEGFR2 signaling relevant to angiogenesis, regulation of VEGFR2, phosphosite specificity of VEGFR2 towards downstream signaling, post-translational modifications, molecular function-based information, cross-talks among proteins in the canonical signaling modules and the information on the compartmentalization of proteins. The map of VEGFA/VEGFR2 signaling network is interactive to help investigators to add new information as it becomes available in the future for analysis or representation.

VEGFA dependent angiogenesis pathway map may please be cited as:
 
1. Abhinand, C. S., Raju, R., Soumya, S. J., Arya, P. S., and Sudhakaran, P. R. (2016). VEGF-A/VEGFR2 signaling network in endothelial cells relevant to angiogenesis. Journal of cell communication and signaling, 10(4), 347-354.

2. Sunitha, P., Raju, R., Sajil, C.K., Abhinand, C.S., Nair, A.S., Oommen, O.V., Sugunan, V.S.,  and Sudhakaran, P.R. (2019). Temporal VEGFA responsive genes in HUVECs: Gene signatures and potential ligands/receptors fine-tuning angiogenesis. Journal of Cell Communication and Signaling, 13, 561 - 571.

References

[1] Folkman J (1971). Tumor angiogenesis: therapeutic implications. N Engl J Med. 285:1182-1186. 

[2] Chatterjee S, Heukamp LC, Siobal M et al., 2013. Tumor VEGF: VEGFR2 autocrine feed-forward loop triggers angiogenesis in lung cancer. J Clin Invest. 123:1732-1740. 

[3] Shibuya M (2014). VEGF-VEGFR Signals in Health and Disease. BiomolTher (Seoul). 22:1-9. 

[4] Kumar VB, Binu S, Soumya SJ et al., 2014. Regulation of vascular endothelial growth factor by metabolic context of the cell. Glycoconj J. 31:427-434. 

[5] Kitazume S, Imamaki R, Ogawa K et al., 2014. Sweet role of platelet endothelial cell adhesion molecule in understanding angiogenesis. Glycobiology. 24:1260-1264. 

[6] Kunhiraman H, Edatt L, Thekkeveedu S et al., 2016. 2‐Deoxy Glucose Modulates Expression and Biological Activity of VEGF in a SIRT‐1 Dependent Mechanism. J Cell Biochem. 

[7] Lohela M, Bry M, Tammela T et al., 2009. VEGFs and receptors involved in angiogenesis versus lymphangiogenesis. Curr Opin Cell Biol. 21:154-165. 

[8] Koch S, Claesson-Welsh L, 2012. Signal transduction by vascular endothelial growth factor receptors. Cold Spring Harbor perspectives in medicine. 2(7):a006502. 

[9] Koch S, Tugues S, Li X et al., 2011. Signal transduction by vascular endothelial growth factor receptors. Biochem J.437:169-183.

[10] Simons M, Gordon E, Claesson-Welsh L. 2016. Mechanisms and regulation of endothelial VEGF receptor signalling. Nat Rev Mol Cell Biol.

How the pathway is wired:
- KDR {Y1054, Y951, Y1214, Y1175, Y801, Y1059} leads to FRS2 {P} (PMID 12154000)
- KDR {Y1054, Y951, Y1214, Y1175, Y801, Y1059} leads to NCK1 {P} (PMID 16966330)
- KDR {Y1054, Y951, Y1214, Y1175, Y801, Y1059} leads to PTK2B {Y402} (dashed line; PMID 12844492, 16760434)
- KDR {Y1054, Y951, Y1214, Y1175, Y801, Y1059} leads to FYN {P} (PMID 16966330)
- KDR {Y1054, Y951, Y1214, Y1175, Y801, Y1059} leads to CRK {P} (PMID 15051508)
- KDR {Y1054, Y951, Y1214, Y1175, Y801, Y1059} leads to RAP1B (dashed line; PMID 17993608)
- KDR {Y1054, Y951, Y1214, Y1175, Y801, Y1059} leads to (MAP2K3, MAP2K6 {P}) (dashed line; PMID 15371454, 11704645)
- FRS2 {P} leads to CRK {P} (PMID 12154000)
- FRS2 {P} leads to PRKCI (PMID 12154000)
- CRK {P} leads to RAPGEF1 (PMID 15051508)
- RAPGEF1 leads to (RAP1B, RAP1A {GTP}) (PMID 15051508)
- (RAP1B, RAP1A {GTP}) leads to PTK2 {Y407, S732, Y861, Y576, Y397} (dashed line; PMID 18805968)
- NCK1 {P} leads to FRS2 {P} (PMID 12154000)
- NCK1 {P} leads to FYN {P} (PMID 16966330)
- NCK1 {P} leads to PAK2 {P} (PMID 16966330, 11278553)
- FYN {P} leads to PAK2 {P} (PMID 16966330)
- PAK2 {P} leads to MAP2K3 (dashed line)
- MAP2K3 leads to MAPK12 (PMID 15371454)
- MAP2K3 leads to MAPK14 {P} (PMID 9393975, 15371454)
- MAPK14 {P} leads to MAPKAPK2 {T334} (dashed line; PMID 15371454)
- MAPK14 {P} -> PTGS2 (transcription/translation) (dashed line; PMID 16336951)
- MAPK14 {P} -> PLAU (transcription/translation) (dashed line; PMID 15371454)
- MAPK14 {P} leads to Focal adhesion assembly and cell migration (dashed line; PMID 9393975)
- MAPK14 {P} leads to Vascular permeability (dashed line; PMID 12490545)
- MAPKAPK2 {T334} leads to LIMK1 {S323} (PMID 16456544)
- MAPKAPK2 {T334} leads to HSPB1 {S82, S15, S78} (PMID 22124154)
- LIMK1 {S323} leads to ANXA1 {P} (PMID 20061392)
- LIMK1 {S323} leads to CFL1 {S3} (PMID 16456544)
- ANXA1 {P} leads to F-actin reorganization (dashed line; PMID 22773844)
- ANXA1 {P} leads to EC Migration and Tube Formation (dashed line; PMID 20061392)
- CFL1 {S3} leads to F-actin reorganization (dashed line; PMID 9393975)
- CFL1 {S3} leads to Stress fibre formation (dashed line; PMID 9393975, 16456544)
- Stress fibre formation leads to EC Migration and Tube Formation (dashed line; PMID 9393975)
- HSPB1 {S82, S15, S78} leads to Stress fibre formation (dashed line; PMID 16456544, 18440775)
- PTK2B {Y402} leads to PTK2 {Y407, S732, Y861, Y576, Y397} (dashed line; PMID 16760434)
- RAP1B leads to ITGB5 (dashed line; PMID 21636859)
- RAP1B leads to EFCAB13 (ITGB3) {Y773} (dashed line; PMID 21636859, 15051508)
- RAP1B leads to CDH5 {P} (dashed line; PMID 29222111)
- RAP1B leads to ITGB1 (dashed line; PMID 21636859)
- ITGB5 leads to FLNB (PMID 20110358)
- FLNB leads to VAV2 {Y172} (PMID 20110358)
- VAV2 {Y172} leads to RAC1 {GTP} (dashed line; PMID 17686471, 28278510)
- RAC1 {GTP} leads to PAK2 {P} (PMID 11525641)
- RAC1 {GTP} leads to NCF1 {P} (PMID 12855698, 20844008)
- RAC1 {GTP} leads to NCF2 (PMID 20844008)
- EFCAB13 (ITGB3) {Y773} leads to KDR {Y1054, Y951, Y1214, Y1175, Y801, Y1059} (dashed line; PMID 21636859)
- ITGB1 leads to PLAUR (PMID 22287577)
- KDR {Y1054, Y951, Y1214, Y1175, Y801, Y1059} leads to CBL (PMID 17372230, 19050761)
- KDR {Y1054, Y951, Y1214, Y1175, Y801, Y1059} leads to SRC {Y530, Y419} (PMID 19050761)
- CBL leads to PLCG1 {Ub, Y783} (Ubiquitination; PMID 17372230)
- SRC {Y530, Y419} leads to PTK2 {Y407, S732, Y861, Y576, Y397} (PMID 11696015)
- SRC {Y530, Y419} leads to CAV1 {Y14} (dashed line; PMID 12529448)
- SRC {Y530, Y419} leads to (ITGAV, EFCAB13 (ITGB3) {Y773}) (PMID 25644401)
- SRC {Y530, Y419} leads to PTPN6 (dashed line; Dephosphorylation; PMID 18377662)
- SRC {Y530, Y419} leads to IQGAP1 {P} (PMID 19050761, 28278510)
- SRC {Y530, Y419} leads to GAB1 {P} (dashed line; Dephosphorylation; PMID 18936167)
- SRC {Y530, Y419} leads to SHB {P} (dashed line; PMID 15026417)
- SRC {Y530, Y419} leads to VAV2 {Y172} (PMID 17686471)
- SRC {Y530, Y419} leads to PFN1 {Y129} (dashed line; PMID 23000962)
- SRC {Y530, Y419} leads to AKT1 {S473, T308} (dashed line; PMID 18180305, 18936167, 17908694)
- (ITGAV, EFCAB13 (ITGB3) {Y773}) leads to PTK2B {Y402} (PMID 16760434)
- (ITGAV, EFCAB13 (ITGB3) {Y773}) leads to HSP90AA1 (PMID 15247219, 11927607)
- HSP90AA1 leads to ROCK1 {P} (dashed line; PMID 15247219, 16760434)
- HSP90AA1 leads to NOS3 {S114, S1179} (PMID 9580552)
- ROCK1 {P} leads to PTK2 {Y407, S732, Y861, Y576, Y397} (dashed line; PMID 15247219, 16760434)
- NOS3 {S114, S1179} leads to NO (PMID 17303569)
- NO leads to cGMP (dashed line; PMID 9461619, 8769777, 9169492)
- cGMP leads to PRKG1 (dashed line; PMID 20813203)
- PRKG1 leads to MAPK14 {P} (dashed line; PMID 9461619, 20813203)
- PRKG1 leads to (MAPK1 {T185, Y187}, MAPK3 {T202, Y204}) (dashed line; PMID 9461619, 20813203)
- PRKG1 leads to Angiogenesis (dashed line; PMID 9461619, 8769777, 9169492)
- (MAPK1 {T185, Y187}, MAPK3 {T202, Y204}) leads to GJA1 (LOC736481) {S255, S262, S279, S282, S368} (dashed line; PMID 26063728)
- (MAPK1 {T185, Y187}, MAPK3 {T202, Y204}) leads to SHC1 {S36} (dashed line; PMID 15026417, 22101521)
- (MAPK1 {T185, Y187}, MAPK3 {T202, Y204}) leads to MKNK1 {P} (dashed line; PMID 15919658)
- (MAPK1 {T185, Y187}, MAPK3 {T202, Y204}) leads to PLA2G4A {P} (dashed line; PMID 9450544, 11171046, 15637071)
- (MAPK1 {T185, Y187}, MAPK3 {T202, Y204}) leads to MAPK8 {Y185, T183} (dashed line; PMID 9756915)
- GJA1 (LOC736481) {S255, S262, S279, S282, S368} <-> GJA1 (LOC736481) {S279, S255, S262, S368, S282} (PMID 26063728, 15659776, 11228166, 26221892)
- MKNK1 {P} leads to EIF4E {P} (PMID 15919658)
- MKNK1 {P} leads to MKNK1 {P} (PMID 15919658)
- PLA2G4A {P} leads to AA (PMID 9450544, 11171046)
- AA leads to PGI2 (promoted by PTGS2 {S-nitrosyl}; dashed line; PMID 9450544, 11171046, 15637071)
- PTPN6 leads to KDR {Y1054, Y951, Y1214, Y1175, Y801, Y1059} (Dephosphorylation; PMID 18377662)
- KDR {Y1054, Y951, Y1214, Y1175, Y801, Y1059} leads to SHC2 (PMID 12214271)
- KDR {Y1054, Y951, Y1214, Y1175, Y801, Y1059} leads to CBL (PMID 17372230)
- KDR {Y1054, Y951, Y1214, Y1175, Y801, Y1059} leads to SHC1 (PMID 12214271, 28424170)
- KDR {Y1054, Y951, Y1214, Y1175, Y801, Y1059} leads to PLCG1 {Ub, Y783} (PMID 11387210, 12214271)
- KDR {Y1054, Y951, Y1214, Y1175, Y801, Y1059} leads to SHB {P} (PMID 15026417)
- KDR {Y1054, Y951, Y1214, Y1175, Y801, Y1059} leads to (PIK3R2, PIK3R1 {P}, PIK3CA) (PMID 11278468)
- SHC1 leads to ROS (dashed line; PMID 22101521)
- ROS leads to RAC1 {GTP} (dashed line; PMID 21653897)
- PLCG1 {Ub, Y783} leads to (RICTOR, MTOR, MLST8) (dashed line; PMID 24746698)
- (RICTOR, MTOR, MLST8) leads to (EIF2AK3, ERN1 {P}, ATF6) (dashed line; PMID 24746698)
- (EIF2AK3, ERN1 {P}, ATF6) leads to EIF2A {S51} (dashed line; PMID 24746698)
- (EIF2AK3, ERN1 {P}, ATF6) -> DNAJB9 (transcription/translation) (dashed line; PMID 24746698)
- SHB {P} leads to PTK2 {Y407, S732, Y861, Y576, Y397} (dashed line; PMID 15026417)
- SHB {P} leads to PIK3R1 {P} (dashed line; PMID 15026417)
- PTK2 {Y407, S732, Y861, Y576, Y397} leads to (PIK3R2, PIK3R1 {P}, PIK3CA) (dashed line; PMID 11161716)
- IQGAP1 {P} leads to RAC1 {GTP} (PMID 15217908)
- GAB1 {P} leads to (PIK3R2, PIK3R1 {P}, PIK3CA) (PMID 16787925, 17178724)
- PFN1 {Y129} leads to G-actin binding and actin polymerization (dashed line; PMID 23000962)
- AKT1 {S473, T308} leads to MTOR (PMID 10048588, 25582201)
- AKT1 {S473, T308} leads to GSK3B {S9} (PMID 17371830)
- AKT1 {S473, T308} leads to NOS3 {S114, S1179} (PMID 17303569, 20463056, 19038867)
- AKT1 {S473, T308} leads to AKT1S1 {T266} (PMID 23592840)
- AKT1 {S473, T308} <-> AKT1 {S473, T308} (PMID 17908694)
- AKT1 {S473, T308} leads to BCL2L1 (dashed line; PMID 9804796, 10347193)
- AKT1S1 {T266} inhibits (MTOR, RICTOR, MLST8) (PMID 23592840)
- (MTOR, RICTOR, MLST8) leads to RPS6KB1 {T412} (PMID 25582201, 24746698)
- RPS6KB1 {T412} inhibits (RICTOR, MLST8, MAPKAP1, MTOR {S2448, S2481}) (dashed line; PMID 25582201)
- RPS6KB1 {T412} leads to RPS6 {S235, S236} (PMID 23592840, 24746698)
- (RICTOR, MLST8, MAPKAP1, MTOR {S2448, S2481}) leads to AKT1 {S473, T308} (PMID 25582201)
- (RICTOR, MLST8, MAPKAP1, MTOR {S2448, S2481}) leads to PRKCA {S657} (PMID 25582201)
- AKT1 {S473, T308} leads to MDM2 {P} (dashed line; PMID 30086460)
- AKT1 {S473, T308} leads to FOXO1 {S256} (PMID 17908694, 17371830, 25956888)
- AKT1 {S473, T308} leads to FOXO4 {S197} (dashed line; PMID 14656735)
- AKT1 {S473, T308} leads to FOXO3 (dashed line; PMID 14656735)
- MDM2 {P} leads to BIRC5 (dashed line; PMID 30086460)
- BIRC5 leads to Endothelial cell survival (dashed line; PMID 30086460)
- FOXO1 {S256} <-> FOXO1 {S256} (PMID 17908694, 14656735)
- BCL2L1 leads to Endothelial cell survival (dashed line; PMID 20507983, 10347193)
- KDR {Y1054, Y951, Y1214, Y1175, Y801, Y1059} leads to SH2D2A (PMID 22689825)
- SH2D2A leads to SRC {Y530, Y419} (PMID 22689825)
- KDR {Y1054, Y951, Y1214, Y1175, Y801, Y1059} leads to (PIK3R2, PIK3R1 {P}, PIK3CA) (PMID 17303569, 11278468)
- ROCK1 {P} leads to PTK2 {Y407, S732, Y861, Y576, Y397} (PMID 16760434)
- KDR {Y1175, Ub, Y1214} leads to KDR [vesicle] (promoted by (HGS {Y334}, STAM); PMID 17004325)
- RAP1A {GTP} leads to ELOA (PMID 15207703)
- RAP1A {GTP} leads to (HDAC1, SMARCA2) (PMID 15207703)
- RAP1A {GTP} leads to (FADD, FAF1, FAS, BIN1, TNFRSF10C, HSPA1A (HSPA1B)) (PMID 15207703)
- ELOA leads to RNA elongation by RNA Pol II (dashed line; PMID 15207703)
- (HDAC1, SMARCA2) leads to Regulation of chromatin remodelling (dashed line; PMID 15207703)
- (FADD, FAF1, FAS, BIN1, TNFRSF10C, HSPA1A (HSPA1B)) leads to Regulation of cell survival (dashed line; PMID 15207703)
- MAPK8 {Y185, T183} leads to (NFATC2 {deP}, NFATC1) (PMID 15184502)
- MAPK1 {Y187, T185} leads to ERG {S215} (dashed line; PMID 23830865)
- MAPK1 {Y187, T185} leads to ETS1 {T38, S41, Ac} (PMID 20432469)
- ERG {S215} -> NOTCH4 (transcription/translation) (PMID 23830865, 28536097)
- ETS1 {T38, S41, Ac} leads to BRD4 (PMID 28851877)
- BRD4 -> EGR3 (transcription/translation) (PMID 28851877)
- BRD4 -> MMP10 (transcription/translation) (PMID 23830865)
- FLT1 {Y1169, Y794, Y1213, Y1333} leads to (PLCG1 {Ub, Y783}, PLCB3 {S537, S1105}) (PMID 9398617, 9299537)
- (PLCG1 {Ub, Y783}, PLCB3 {S537, S1105}) leads to CBL (PMID 17372230)
- (PLCG1 {Ub, Y783}, PLCB3 {S537, S1105}) leads to PIP2 (PMID 17658244)
- PIP2 leads to DAG (PMID 17658244)
- PIP2 leads to IP3 (PMID 17658244)
- DAG leads to (PRKCZ, PRKCB, PRKCA {S657}, PRKCD, PRKCE) (dashed line; PMID 10327068)
- (PRKCZ, PRKCB, PRKCA {S657}, PRKCD, PRKCE) leads to GJA1 (LOC736481) {S255, S262, S279, S282, S368} (dashed line; PMID 26063728)
- (PRKCZ, PRKCB, PRKCA {S657}, PRKCD, PRKCE) leads to FLNB {K1147} (dashed line; PMID 23401860)
- (PRKCZ, PRKCB, PRKCA {S657}, PRKCD, PRKCE) leads to NFKBIA {P} (dashed line; PMID 15308628)
- (PRKCZ, PRKCB, PRKCA {S657}, PRKCD, PRKCE) -> MEF2C (transcription/translation) (dashed line; PMID 18450586)
- FLNB {K1147} leads to HDAC7 {S194, S479, S397} (PMID 23401860)
- NFKBIA {P} leads to RELA (PMID 15308628)
- IP3 leads to KCNC3 [endoplasmic reticulum] (PMID 17658244)
- KCNC3 [endoplasmic reticulum] leads to Ca2+ (dashed line; PMID 15920022)
- FLT1 {Y1169, Y794, Y1213, Y1333} leads to RACK1 (PMID 21212275)
- FLT1 {Y1169, Y794, Y1213, Y1333} leads to GRB2 {P} (PMID 9722576)
- FLT1 {Y1169, Y794, Y1213, Y1333} leads to PTPN11 (LOC104001066) (PMID 9722576)
- FLT1 {Y1169, Y794, Y1213, Y1333} leads to PIK3R1 {P} (PMID 7657594, 11513746)
- RACK1 leads to (PIK3R2, PIK3R1 {P}, PIK3CA) (dashed line; PMID 21212275)
- GRB2 {P} leads to GAB1 {P} (PMID 16787925, 17178724)
- PTPN11 (LOC104001066) leads to GAB1 {P} (PMID 17178724)
- FLT1 {Y1169, Y794, Y1213, Y1333} leads to NCK1 {P} (PMID 9722576)
- FLT1 {Y1169, Y794, Y1213, Y1333} leads to CRK {P} (PMID 9722576)
- VEGFA leads to KDR {Y1059, Y1175, Y1054, Y951, MeK1041, Y996, Y1214} (PMID 23851566)
- KDR {Y1059, Y1175, Y1054, Y951, MeK1041, Y996, Y1214} leads to SRC {Y530, Y419} (PMID 12529448)
- KDR {Y1059, Y1175, Y1054, Y951, MeK1041, Y996, Y1214} leads to CDH5 (PMID 18180305)
- KDR {Y1059, Y1175, Y1054, Y951, MeK1041, Y996, Y1214} leads to RHOA {GTP} (dashed line; PMID 20400538, 16627366, 12588761, 17686471, 12244099)
- KDR {Y1059, Y1175, Y1054, Y951, MeK1041, Y996, Y1214} leads to STAT1 {P} (PMID 10961983, 18981713)
- CDH5 leads to PTPN11 (LOC104001066) (PMID 18180305)
- CDH5 leads to CTNNB1 {Y142} (PMID 22264731)
- CDH5 leads to CSK (PMID 18180305)
- CSK inhibits SRC {Y530, Y419} (PMID 18180305)
- RHOA {GTP} leads to ROCK1 {P} (dashed line; PMID 20400538, 16627366)
- ENG leads to KDR {Y1054, Y951, Y1214, Y1175, Y801, Y1059} (PMID 29401587)
- KDR {Y1054, Y951, Y1214, Y1175, Y801, Y1059} leads to (ADAM9, ADAM10) (dashed line; PMID 29880492)
- KDR {Y1054, Y951, Y1214, Y1175, Y801, Y1059} leads to Stimulation of tip cell filopodia (dashed line)
- KDR {Y1054, Y951, Y1214, Y1175, Y801, Y1059} leads to (ITGAV, EFCAB13 (ITGB3) {Y773}) (promoted by PTPRZ1; PMID 15247219, 25644401)
- KDR {Y1054, Y951, Y1214, Y1175, Y801, Y1059} leads to S1PR1 (PMID 15247219, 20413783)
- KDR {Y1054, Y951, Y1214, Y1175, Y801, Y1059} leads to INPP4B (PMID 18723443)
- KDR {Y1054, Y951, Y1214, Y1175, Y801, Y1059} leads to MMP2 (dashed line; PMID 14525763)
- KDR {Y1054, Y951, Y1214, Y1175, Y801, Y1059} leads to FLT1 {Y1169, Y794, Y1213, Y1333} (PMID 25387128)
- KDR {Y1054, Y951, Y1214, Y1175, Y801, Y1059} leads to AFDN (PMID 15247219, 20413783)
- KDR {Y1054, Y951, Y1214, Y1175, Y801, Y1059} leads to PTPN6 (PMID 28183800)
- KDR {Y1054, Y951, Y1214, Y1175, Y801, Y1059} leads to KL (PMID 20966350)
- KDR {Y1054, Y951, Y1214, Y1175, Y801, Y1059} leads to SCUBE2 (PMID 29545238)
- KDR {Y1054, Y951, Y1214, Y1175, Y801, Y1059} leads to SLC7A1 (dashed line; PMID 28478454)
- KDR {Y1054, Y951, Y1214, Y1175, Y801, Y1059} leads to TRPC3 (dashed line; PMID 28535874)
- KDR {Y1054, Y951, Y1214, Y1175, Y801, Y1059} leads to DOK1 {P} (PMID 10688886)
- KDR {Y1054, Y951, Y1214, Y1175, Y801, Y1059} leads to GRB10 {P} (PMID 11494124)
- KDR {Y1054, Y951, Y1214, Y1175, Y801, Y1059} leads to RCAN1 (PMID 28271280)
- KDR {Y1054, Y951, Y1214, Y1175, Y801, Y1059} leads to GRB2 {P} (PMID 17178724, 16966330)
- KDR {Y1054, Y951, Y1214, Y1175, Y801, Y1059} leads to CAV1 {Y14} (PMID 12529448)
- KDR {Y1054, Y951, Y1214, Y1175, Y801, Y1059} leads to FGD5 (PMID 29051140, 28927665)
- KDR {Y1054, Y951, Y1214, Y1175, Y801, Y1059} leads to HSP90AA1 (PMID 15247219)
- KDR {Y1054, Y951, Y1214, Y1175, Y801, Y1059} leads to ARHGEF15 (dashed line; PMID 23029280)
- KDR {Y1054, Y951, Y1214, Y1175, Y801, Y1059} leads to FLNB (PMID 20110358, 23401860)
- KDR {Y1054, Y951, Y1214, Y1175, Y801, Y1059} leads to PLCB3 {S537, S1105} (dashed line; PMID 19295129)
- KDR {Y1054, Y951, Y1214, Y1175, Y801, Y1059} leads to EZR (dashed line; PMID 19038867)
- KDR {Y1054, Y951, Y1214, Y1175, Y801, Y1059} leads to SRC {Y530, Y419} (dashed line; PMID 12529448)
- KDR {Y1054, Y951, Y1214, Y1175, Y801, Y1059} leads to IQGAP1 {P} (PMID 15217908)
- KDR {Y1054, Y951, Y1214, Y1175, Y801, Y1059} leads to (PRKD2, PRKD1 {S910, S742, S738}) (dashed line; PMID 18332134)
- KDR {Y1054, Y951, Y1214, Y1175, Y801, Y1059} leads to ROCK1 {P} (dashed line; PMID 15247219, 16760434)
- KDR {Y1054, Y951, Y1214, Y1175, Y801, Y1059} leads to PFN1 {Y129} (dashed line; PMID 23000962)
- KDR {Y1054, Y951, Y1214, Y1175, Y801, Y1059} leads to RHOJ {GTP} (dashed line; PMID 23029280)
- KDR {Y1054, Y951, Y1214, Y1175, Y801, Y1059} leads to MYH9 (dashed line; PMID 16403913)
- KDR {Y1054, Y951, Y1214, Y1175, Y801, Y1059} leads to (RICTOR, MLST8, MAPKAP1, MTOR {S2448, S2481}) (dashed line; PMID 25582201)
- KDR {Y1054, Y951, Y1214, Y1175, Y801, Y1059} leads to MAP3K5 {S83} (dashed line; PMID 22592917)
- KDR {Y1054, Y951, Y1214, Y1175, Y801, Y1059} leads to RHOC {GTP} (dashed line; PMID 26136364)
- KDR {Y1054, Y951, Y1214, Y1175, Y801, Y1059} leads to ONOO- + NAADP + ROS + LDB2 (dashed line)
- KDR {Y1054, Y951, Y1214, Y1175, Y801, Y1059} leads to ACP1 {S-glutathionylation} (PMID 23718729)
- S1PR1 leads to RAP1B (dashed line; PMID 20413783)
- INPP4B leads to RHOA {GTP} (dashed line; PMID 20400538, 16627366, 12588761, 17686471, 12244099, 14514674)
- MMP2 cleaves PLAU (PMID 14525763)
- PLAU leads to PLAU
- KL leads to TRPC1 (PMID 20966350)
- TRPC1 leads to KCNC3 (PMID 15920022)
- SCUBE2 inhibits KDR {Y1059, Y1175, Y1054, Y951, MeK1041, Y996, Y1214} (dashed line; PMID 29545238)
- TRPC3 leads to PRKCB (dashed line; PMID 28535874)
- PRKCB leads to OCLN {Ub, S490} (Ubiquitination; PMID 19478092, 22438576, 17065532)
- PRKCB leads to PBK {P} (PMID 12391145)
- PBK {P} leads to HRAS {GTP} (dashed line; PMID 12391145)
- PBK {P} leads to (PIK3R2, PIK3R1 {P}, PIK3CA) (dashed line; PMID 21148427)
- HRAS {GTP} leads to RAF1 {P} (PMID 17658244)
- RAF1 {P} leads to MAP2K1 {S218, S222} (PMID 26136364)
- MAP2K1 {S218, S222} leads to RHOC {GTP} (dashed line; PMID 26136364)
- MAP2K1 {S218, S222} leads to (MAPK1 {T185, Y187}, MAPK3 {T202, Y204}) (PMID 26136364, 10048588)
- RHOC {GTP} inhibits MYL2 {S20, T19} (dashed line; PMID 26136364)
- RHOC {GTP} leads to MAPK1 {T185, Y187} (dashed line; PMID 26136364)
- RHOC {GTP} -> CTNNB1 (transcription/translation) (dashed line; PMID 26136364)
- MYL2 {S20, T19} leads to Endothelial cell contraction at high VEGFA levels (dashed line; PMID 16679383)
- FGD5 leads to PIK3R1 {P} (dashed line; PMID 29051140)
- ARHGEF15 inhibits RHOJ {GTP} (PMID 23029280)
- ARHGEF15 leads to CDC42 {GTP} (dashed line; PMID 23029280)
- CDC42 {GTP} leads to MAP2K6 {P} (dashed line; PMID 14724572)
- CDC42 {GTP} leads to GSK3B {S9} (dashed line; PMID 14724572)
- PLCB3 {S537, S1105} leads to PRKCE (dashed line; PMID 19295129)
- PRKCE leads to CDC42 {GTP} (dashed line; PMID 19295129)
- EZR leads to CAPN2 (PMID 19038867)
- CAPN2 leads to (PIK3R2, PIK3R1 {P}, PIK3CA) (dashed line; PMID 19038867)
- (PRKD2, PRKD1 {S910, S742, S738}) leads to HSPB1 {S82, S15, S78} (PMID 18440775)
- (PRKD2, PRKD1 {S910, S742, S738}) leads to (MAPK1 {T185, Y187}, MAPK3 {T202, Y204}) (dashed line; PMID 16006559)
- (PRKD2, PRKD1 {S910, S742, S738}) leads to HDAC7 {S479, S397, S194} (dashed line)
- (PRKD2, PRKD1 {S910, S742, S738}) leads to (HDAC5 {S259, S498}, HDAC7 {S479, S397, S194}, HDAC9 {S254, S245}, HDAC4 {S467, S 246}) (dashed line; PMID 18332134)
- HDAC7 {S479, S397, S194} <-> HDAC7 {S194, S479, S397} (PMID 18617643, 18509061, 23401860)
- (HDAC5 {S259, S498}, HDAC7 {S479, S397, S194}, HDAC9 {S254, S245}, HDAC4 {S467, S 246}) inhibits MEF2C (with Early endosomes [vesicle], VEGFA; PMID 18617643, 18509061, 23401860, 12714333)
- MEF2C -> (RCAN2, MMP10, MMP14, NR4A1) (transcription/translation) (PMID 18617643, 18509061, 23401860, 18450586)
- (RCAN2, MMP10, MMP14, NR4A1) leads to EC proliferation, migration, tube formation and angiogenesis (dashed line; PMID 18617643, 18509061, 23401860)
- MYH9 leads to NCL (NUCLEOLIN) (PMID 16403913)
- NCL (NUCLEOLIN) leads to NCL (NUCLEOLIN) (promoted by MYH9; PMID 16403913)
- MAP3K5 {S83} leads to MAP2K4 {T261} (dashed line; PMID 22592917)
- ONOO- leads to ACP1 {S-glutathionylation} (dashed line; PMID 23718729)
- ACP1 {S-glutathionylation} leads to PTK2 {Y407, S732, Y861, Y576, Y397} (dashed line; PMID 23718729, 22854047)
- PTK2 {Y407, S732, Y861, Y576, Y397} leads to CTNNB1 {Y142} (PMID 22264731)
- PTK2 {Y407, S732, Y861, Y576, Y397} leads to ITGB5 (PMID 11927607, 12844492)
- PTK2 {Y407, S732, Y861, Y576, Y397} leads to CDH5 (PMID 22264731)
- PTK2 {Y407, S732, Y861, Y576, Y397} leads to PAK2 {P} (PMID 11278553)
- PTK2 {Y407, S732, Y861, Y576, Y397} leads to PXN {pY} (PMID 15247219)
- PTK2 {Y407, S732, Y861, Y576, Y397} leads to VCL {S346} (PMID 15247219)
- FGA leads to VEGFA (PMID 11090059)
- VEGFA leads to INPP4B (PMID 21653826, 29880492)
- VEGFA leads to PTPRZ1 (PMID 25644401)
- PTPRZ1 leads to SRC {Y530, Y419} (PMID 25644401)
- SRC {Y530, Y419} leads to KDR {Y1054, Y951, Y1214, Y1175, Y801, Y1059} (PMID 19050761)
- PGF leads to VEGFA (PMID 12086892)
- GPC1 leads to VEGFA (PMID 10196157)
- IGFBP7 leads to VEGFA (PMID 12407018)
- ADAMTS1 leads to VEGFA (PMID 12716911)
- CCN2 leads to VEGFA (PMID 11744618)
- TNXB (LOC462578) leads to VEGFA (PMID 11122379)
- MMRN2 leads to VEGFA (PMID 26655500)
- ADAM10 cleaves INPP4B (this step inhibits KDR {Y1054, Y951, Y1214, Y1175, Y801, Y1059}; PMID 29880492)
- (ITGB1, ITGAV, PLAUR, PLAU) leads to (ITGAV, ITGB1, PLAUR, PLAU) (PMID 22287577, 23076213, 15131009)
- (ITGAV, ITGB1, PLAUR, PLAU) leads to Cell migration and invasion (dashed line; PMID 22287577)
- SDCBP leads to KDR {Y1175, Ub, Y1214} (PMID 28418925)
- KDR {Y1175, Ub, Y1214} leads to INPP4B (PMID 18723443)
- KDR {Y1175, Ub, Y1214} leads to CAV1 {Y14} (PMID 12529448)
- KDR {Y1175, Ub, Y1214} leads to SRC {Y527, Y416} (dashed line; PMID 17060906)
- KDR {Y1175, Ub, Y1214} leads to KDR {Ub, Y1175, Y1214} [vesicle] (promoted by ARF6; PMID 16893970, 1569)
- INPP4B leads to INPP4B [vesicle] (PMID 18723443)
- SRC {Y527, Y416} leads to CAV1 {Y14} (PMID 12529448)
- SRC {Y527, Y416} leads to VAV2 {Y172} (PMID 17060906, 17686471)
- VAV2 {Y172} leads to RAC1 {GTP} (dashed line; PMID 17060906)
- RAC1 {GTP} leads to PAK2 {P} (PMID 17060906, 17686471, 11525641)
- PAK2 {P} leads to CDH5 {S665} (PMID 17060906)
- CDH5 {S665} leads to KDR {Y1175, Ub, Y1214} (PMID 16893970)
- KDR {Ub, Y1175, Y1214} [vesicle] leads to KDR [vesicle] (dashed line)
- KDR {Ub, Y1175, Y1214} [vesicle] leads to (MAP2K1 {S222, S218}, MAP2K2) (dashed line; PMID 23341459)
- KDR {Ub, Y1175, Y1214} [vesicle] leads to AKT1 {S473, T308} (dashed line)
- KDR {Ub, Y1175, Y1214} [vesicle] leads to PLCG1 {Y783} (dashed line; PMID 23718729)
- (MAP2K1 {S222, S218}, MAP2K2) leads to (MAPK3 {T183}, MAPK1 {Y185}) (PMID 23341459)
- Ca2+ leads to Ca2+ (dashed line; PMID 21873429)
- Ca2+ leads to PRKCA {S657} (dashed line; PMID 21873429)
- PRKCA {S657} leads to PRKD1 {S910, S742, S738} (dashed line; PMID 18332134, 16006559)
- PRKCA {S657} leads to SHC1 {S36} (dashed line; PMID 22101521, 28424170)
- Ca2+ leads to Ca2+ (dashed line; PMID 20966350)
- (HGS, EPS15, EPN1, OCLN {Ub, S490}, ITCH) leads to OCLN {Ub, S490} (Ubiquitination; PMID 19478092, 26221892)
- OCLN {Ub, S490} leads to Occludin internalization and proteosomal degradation (dashed line; Ubiquitination; PMID 19478092)
- Arginine leads to SLC7A1 (dashed line; PMID 28478454)
- NRP2 leads to ABL1 {P} (PMID 28289053)
- (EPS15, EPN1) leads to OCLN {Ub, S490} (Ubiquitination; PMID 19478092)
- ITCH leads to OCLN {Ub, S490} (Ubiquitination; PMID 19478092)
- HGS leads to OCLN {Ub, S490} (Ubiquitination; PMID 19478092)
- Na+ leads to Na+ (dashed line; PMID 21873429)
- PM <-> EN
- GIPC1 leads to MYO6 (PMID 20434959)
- CTNND1 {S268, S252} leads to CDH5 {S665} (PMID 17060906)
- (CDH5 {S665}, CTNND1 {S268, S252}, CTNNB1, CTNNA1 {S453}, ARRB2) leads to (CDH5 {S655}, CTNND1, CTNNB1, ARRB2) (PMID 17060906)
- PTPRJ leads to SRC {Y530, Y419} (Dephosphorylation; PMID 18936167, 12771128)
- CLTC leads to KDR {Y1175, Ub, Y1214} (dashed line)
- ARRB2 leads to CDH5 {S665} (PMID 17060906)
- ARRB2 leads to CTNNA1 {S453} (PMID 17060906)
- PTPN1 leads to KDR {Y1054, Y951, Y1214, Y1175, Y801, Y1059} (Dephosphorylation; PMID 20434959, 18451337)
- PTPN1 leads to BCAR1 {P} (Dephosphorylation; PMID 27052191)
- BCAR1 {P} leads to RAPGEF1 (PMID 15051508)
- BCAR1 {P} leads to IQGAP1 {P} (PMID 28007913)
- BCAR1 {P} leads to CDC42BPB (PMID 28007913)
- PTPN9 leads to KDR {Y1054, Y951, Y1214, Y1175, Y801, Y1059} (Dephosphorylation; PMID 22763125)
- (CDH5, CTNNB1 {Y142}) leads to Adherens junction disassembly (dashed line; PMID 22264731)
- FHL2 leads to PBK {P} (PMID 19325137)
- RAB4A [vesicle] leads to VEGFR2 recycling (dashed line; PMID 24785348)
- AFDN leads to RAP1A {GTP} (PMID 20413783)
- AFDN leads to RAC1 {GTP} (dashed line; PMID 20413783)
- RAP1A {GTP} leads to EFCAB13 (ITGB3) {Y773} (dashed line; PMID 15051508)
- PRKCD leads to RAF1 {P} (PMID 10327068, 11171046, 15919658)
- BMX leads to RAP1A {GTP} (PMID 15207703)
- CTNND1 [vesicle] leads to CDH5 {S655} [vesicle] (PMID 17060906)
- CDH5 {S655} [vesicle] leads to VE Cadherin recycling (dashed line; PMID 17060906)
- vesicle leads to vesicle (dashed line; PMID 24785348)
- vesicle leads to vesicle (dashed line; PMID 21586748)
- vesicle leads to VEGFR2 recycling (dashed line; PMID 21586748)
- ARF6 leads to RAC1 {GTP} (dashed line; PMID 1569)
- ARRB2 [vesicle] leads to CDH5 {S655} [vesicle] (PMID 17060906)
- FBXW11 [vesicle] leads to KDR {Ub, Y1175, Y1214} [vesicle]
- (ROCK2, ROCK1 {P}) leads to Regulation of endothelial cell sprouting (dashed line; PMID 19181962)
- ROCK2 leads to Stress fibre formation (dashed line; PMID 14724572)
- ROCK2 leads to MYL2 {S20, T19} (dashed line; PMID 16627366)
- PAK1 {P} leads to NCF1 {P} (dashed line; PMID 12855698)
- PAK1 {P} leads to MAPK8 {Y185, T183} (dashed line; PMID 19325137)
- WASF1 leads to NCF1 {P} (PMID 12855698)
- PIP2 leads to PIP3 (promoted by PIK3CA)
- PIP3 leads to PDPK1 {S241} (dashed line)
- PDPK1 {S241} leads to AKT1 {S473, T308} (PMID 17303569, 17371830)
- MTOR {S2448, S2481} leads to NDRG1 {T345} (dashed line; PMID 25582201, 23592840)
- Ca2+ leads to SLC8A1 (dashed line; PMID 21873429)
- Ca2+ leads to CAMKK2 (dashed line; PMID 20129920, 17276402)
- Ca2+ leads to PLA2G4A {P} (dashed line; PMID 11171046)
- SLC8A1 leads to (MAPK1 {T185, Y187}, MAPK3 {T202, Y204}) (dashed line; PMID 21873429)
- CAMKK2 leads to PRKAA1 {T183} (dashed line; PMID 20129920, 17276402)
- CAMKK2 -> MEF2C (transcription/translation) (dashed line; PMID 18450586)
- Ca2+ leads to MYL2 {S20, T19} (dashed line; PMID 16679383)
- Ca2+ leads to CAPN2 (dashed line; PMID 16484616)
- CAPN2 leads to Cell motility and tube formation (dashed line; PMID 16484616)
- ROS leads to SRC {Y530, Y419} (dashed line; PMID 22145046, 17908694)
- ROS leads to PTK2 {Y407, S732, Y861, Y576, Y397} (dashed line; PMID 17908694)
- ROS leads to AKT1 {S473, T308} (dashed line; PMID 17908694)
- ROS leads to MAPK14 {P} (dashed line; PMID 17908694)
- ROS leads to Directed Cell migration (dashed line; PMID 15217908)
- NAADP leads to Ca2+ (dashed line; PMID 25331892)
- ATP leads to ADP + H+ (PMID 25331892)
- (PRKAA1 {T183}, PRKAA2) leads to NOS3 {S114, S1179} (dashed line; PMID 19038867)
- (PRKAA1 {T183}, PRKAA2) leads to ACACA {P} (dashed line; PMID 20129920, 17519230)